Organism: Phytohabitans houttuyneae. Proteins placed by automatic annotation (unreviewed entries).

Sub-pathway: dimethylallyl diphosphate from (2E)-4-hydroxy-3-methylbutenyl diphosphate
Step 1 of 1: 4-hydroxy-3-methylbut-2-enyl diphosphate reductase (EC 1.17.7.4). Genes: ispH (Phou_048000, A0A6V8KB32)
  dimethylallyl diphosphate + 2 oxidized [2Fe-2S]-[ferredoxin] + H2O = (2E)-4-hydroxy-3-methylbut-2-enyl diphosphate + 2 reduced [2Fe-2S]-[ferredoxin] + 2 H(+) [RHEA:24825]
  isopentenyl diphosphate + 2 oxidized [2Fe-2S]-[ferredoxin] + H2O = (2E)-4-hydroxy-3-methylbut-2-enyl diphosphate + 2 reduced [2Fe-2S]-[ferredoxin] + 2 H(+) [RHEA:24488]

Sub-pathway: dimethylallyl diphosphate from isopentenyl diphosphate
Step 1 of 1: isopentenyl-diphosphate Delta-isomerase (EC 5.3.3.2). Genes: idi (Phou_038740, A0A6V8K7G3)
  isopentenyl diphosphate = dimethylallyl diphosphate [RHEA:23284]

Pathway: dimethylallyl diphosphate biosynthesis (isoprenoid biosynthesis) in Phytohabitans houttuyneae.
